Organism: Corynebacterium crudilactis. Proteins placed by automatic annotation (unreviewed entries).

Sub-pathway: 5-aminolevulinate from L-glutamyl-tRNA(Glu)
Step 1 of 2: glutamyl-tRNA reductase (EC 1.2.1.70). Genes: hemA (ccrud_02175, A0A172QR29)
  (S)-4-amino-5-oxopentanoate + tRNA(Glu) + NADP(+) = L-glutamyl-tRNA(Glu) + NADPH + H(+) [RHEA:12344]
Step 2 of 2: glutamate-1-semialdehyde 2,1-aminomutase (EC 5.4.3.8). Genes: hemL (ccrud_02275, A0A172QR57)
  (S)-4-amino-5-oxopentanoate = 5-aminolevulinate [RHEA:14265]

Sub-pathway: coproporphyrinogen-III from 5-aminolevulinate
Step 1 of 4: porphobilinogen synthase (EC 4.2.1.24). Genes: ccrud_02245 (A0A172QR22)
  2 5-aminolevulinate = porphobilinogen + 2 H2O + H(+) [RHEA:24064]
Step 4 of 4: uroporphyrinogen decarboxylase (EC 4.1.1.37). Genes: hemE (ccrud_02265, A0A172QR45)
  uroporphyrinogen III + 4 H(+) = coproporphyrinogen III + 4 CO2 [RHEA:19865]

Pathway: protoporphyrin-IX biosynthesis (porphyrin-containing compound metabolism) in Corynebacterium crudilactis.
